Pathway: Teichoic acid biosynthesis - Candidatus Nucleicultrix amoebiphila
KEGG pathway naf00552
Organism: Candidatus Nucleicultrix amoebiphila (Prokaryotes > Bacteria > Alphaproteobacteria > Nucleicultrix)
The steps and any description are KEGG's general ones. This genome's genes are matched to them by orthology.
Class: Metabolism > Glycan biosynthesis and metabolism

## Reactions
di-trans,poly-cis-Undecaprenyl diphosphate => di-trans,poly-cis-Undecaprenyl phosphate. di-trans,poly-cis-Undecaprenyl diphosphate + H2O <=> di-trans,poly-cis-Undecaprenyl phosphate + Orthophosphate (R05627, EC 3.6.1.27). Catalysed by undecaprenyl-diphosphatase: GQ61_04170.
